Acarbose and validamycin biosynthesis - Desulfosporosinus acidiphilus
KEGG pathway dai00525
Organism: Desulfosporosinus acidiphilus (Prokaryotes > Bacteria > Clostridia > Desulfosporosinus)
Derived from the reference map by orthology, which does not show that the pathway is active here.
Class: Metabolism > Biosynthesis of other secondary metabolites

[Reactions]
- D-Glucose 1-phosphate => dTDP-glucose. dTTP + D-Glucose 1-phosphate <=> Diphosphate + dTDP-glucose (R02328, EC 2.7.7.24). Catalysed by glucose-1-phosphate thymidylyltransferase: Desaci_4287.
- dTDP-glucose => dTDP-4-oxo-6-deoxy-D-glucose. dTDP-glucose <=> dTDP-4-oxo-6-deoxy-D-glucose + H2O (R06513, EC 4.2.1.46). Catalysed by dTDP-glucose 4,6-dehydratase: Desaci_4286, Desaci_0627.
